A KEGG organism pathway
Organism: Sulfurimonas denitrificans (Prokaryotes > Bacteria > Campylobacterota > Sulfurimonas)
The steps and any description are KEGG's general ones. This genome's genes are matched to them by orthology.

Reactions:
* L-Glutamate <=> Ammonia + 2-Oxoglutarate. L-Glutamate + NADP+ + H2O <=> 2-Oxoglutarate + Ammonia + NADPH + H+ (R00248, EC 1.4.1.13, 1.4.1.4). Catalysed by glutamate dehydrogenase (NADP+): Suden_1510; glutamate synthase (NADPH) large chain: Suden_1176; glutamate synthase (NADPH) small chain: Suden_1175.
* L-Glutamine + 2-Oxoglutarate => L-Glutamate. 2 L-Glutamate + NADP+ <=> L-Glutamine + 2-Oxoglutarate + NADPH + H+ (R00114, EC 1.4.1.13). Catalysed by glutamate synthase (NADPH) large chain: Suden_1176; glutamate synthase (NADPH) small chain: Suden_1175.
* L-Glutamate => L-Glutamine. ATP + L-Glutamate + Ammonia <=> ADP + Orthophosphate + L-Glutamine (R00253, EC 6.3.1.2). Catalysed by glutamine synthetase: Suden_1889.
* L-Glutamine => Ammonia + L-Glutamate. L-Glutamine + H2O <=> L-Glutamate + Ammonia (R00256, EC 3.5.1.2, 6.3.5.5). Catalysed by carbamoyl-phosphate synthase large subunit: Suden_1467; carbamoyl-phosphate synthase small subunit: Suden_0080; phosphoribosylformylglycinamidine synthase subunit PurQ / glutaminase: Suden_0489.
* L-Glutamine => Carbamoyl phosphate. 2 ATP + L-Glutamine + HCO3- + H2O <=> 2 ADP + Orthophosphate + L-Glutamate + Carbamoyl phosphate (R00575, EC 6.3.5.5). Catalysed by carbamoyl-phosphate synthase large subunit: Suden_1467; carbamoyl-phosphate synthase small subunit: Suden_0080.
* 2-Oxoglutaramate => 2-Oxoglutarate. 2-Oxoglutaramate + H2O <=> 2-Oxoglutarate + Ammonia (R00269, EC 3.5.1.3). Catalysed by omega-amidase: Suden_0014, Suden_0602.
* L-Glutamine => D-Glucosamine 6-phosphate. L-Glutamine + D-Fructose 6-phosphate <=> L-Glutamate + D-Glucosamine 6-phosphate (R00768, EC 2.6.1.16). Catalysed by glutamine---fructose-6-phosphate transaminase (isomerizing): Suden_1483.
* L-Glutamine => 5-Phosphoribosylamine. 5-Phosphoribosylamine + Diphosphate + L-Glutamate <=> L-Glutamine + 5-Phospho-alpha-D-ribose 1-diphosphate + H2O (R01072, EC 2.4.2.14). Catalysed by amidophosphoribosyltransferase: Suden_1871.
* (S)-1-Pyrroline-5-carboxylate <=> L-Glutamate. (S)-1-Pyrroline-5-carboxylate + NAD+ + 2 H2O <=> L-Glutamate + NADH + H+ (R00707, EC 1.2.1.88). Catalysed by RHH-type transcriptional regulator, proline utilization regulon repressor / proline dehydrogenase / delta 1-pyrroline-5-carboxylate dehydrogenase: Suden_1327.
* (S)-1-Pyrroline-5-carboxylate <=> L-Glutamate. (S)-1-Pyrroline-5-carboxylate + NADP+ + 2 H2O <=> L-Glutamate + NADPH + H+ (R00708, EC 1.2.1.88). Catalysed by RHH-type transcriptional regulator, proline utilization regulon repressor / proline dehydrogenase / delta 1-pyrroline-5-carboxylate dehydrogenase: Suden_1327.
* 2-Oxosuccinamate => Oxaloacetate. 2-Oxosuccinamate + H2O <=> Oxaloacetate + Ammonia (R00348, EC 3.5.1.3). Catalysed by omega-amidase: Suden_0014, Suden_0602.
* L-Aspartate <=> Oxaloacetate. L-Aspartate + 2-Oxoglutarate <=> Oxaloacetate + L-Glutamate (R00355, EC 2.6.1.1). Catalysed by aspartate aminotransferase: Suden_1134.
* L-Aspartate => Oxaloacetate. L-Aspartate + H2O + Oxygen <=> Oxaloacetate + Ammonia + Hydrogen peroxide (R00357, EC 1.4.3.16). Catalysed by L-aspartate oxidase: Suden_0420.
* L-Asparagine => L-Aspartate. L-Asparagine + H2O <=> L-Aspartate + Ammonia (R00485, EC 3.5.1.1). Catalysed by L-asparaginase: Suden_0575.
* L-Aspartate <=> L-Asparagine. ATP + L-Aspartate + L-Glutamine + H2O <=> AMP + Diphosphate + L-Asparagine + L-Glutamate (R00578, EC 6.3.5.4). Catalysed by asparagine synthase (glutamine-hydrolysing): Suden_0186, Suden_0163, Suden_0200.
* L-Aspartate => N6-(1,2-Dicarboxyethyl)-AMP. GTP + IMP + L-Aspartate <=> GDP + Orthophosphate + N6-(1,2-Dicarboxyethyl)-AMP (R01135, EC 6.3.4.4). Catalysed by adenylosuccinate synthase: Suden_0075.
* N6-(1,2-Dicarboxyethyl)-AMP => Fumarate. N6-(1,2-Dicarboxyethyl)-AMP <=> Fumarate + AMP (R01083, EC 4.3.2.2). Catalysed by adenylosuccinate lyase: Suden_2095.
* L-Aspartate => N-Carbamoyl-L-aspartate. Carbamoyl phosphate + L-Aspartate <=> Orthophosphate + N-Carbamoyl-L-aspartate (R01397, EC 2.1.3.2). Catalysed by aspartate carbamoyltransferase catalytic subunit: Suden_0461.
* L-Aspartate => N-(L-Arginino)succinate. ATP + L-Citrulline + L-Aspartate <=> AMP + Diphosphate + N-(L-Arginino)succinate (R01954, EC 6.3.4.5). Catalysed by argininosuccinate synthase: Suden_1373.
* N-(L-Arginino)succinate => Fumarate. N-(L-Arginino)succinate <=> Fumarate + L-Arginine (R01086, EC 4.3.2.1). Catalysed by argininosuccinate lyase: Suden_0866.

Name of this pathway: Alanine, aspartate and glutamate metabolism - Sulfurimonas denitrificans
KEGG pathway tdn00250
Class: Metabolism > Amino acid metabolism
